L-phenylalanine degradation in Oceanisphaera arctica

Class: Amino-acid degradation. Proteins placed by automatic annotation (unreviewed entries).

Sub-pathway: acetoacetate and fumarate from L-phenylalanine
Step 1 of 6: phenylalanine 4-monooxygenase (EC 1.14.16.1). Genes: UN63_14985 (A0A2P5TIP8)
  (6R)-L-erythro-5,6,7,8-tetrahydrobiopterin + L-phenylalanine + O2 = (4aS,6R)-4a-hydroxy-L-erythro-5,6,7,8-tetrahydrobiopterin + L-tyrosine [RHEA:20273]
